# Coenzyme metabolism > thiamine pyrophosphate biosynthesis > hydroxymethylpyrimidine diphosphate biosynthesis > bifunctional hydroxymethylpyrimidine kinase and thiamine-phosphate diphosphorylase (Th1)

Organism: Vaccinium macrocarpon
Source: MapMan bin assignment (PLAZA 5.0)

Genes assigned to this bin (1):
- vmacro01743

Identifier: 7.2.1.2
Parent bin: Coenzyme metabolism > thiamine pyrophosphate biosynthesis > hydroxymethylpyrimidine diphosphate biosynthesis
